# RNA processing > mRNA sequestration > ribonuclease (TSN)

Organism: Ananas comosus
Source: MapMan bin assignment (PLAZA 5.0)

Genes assigned to this bin (1):
- Aco017782

Identifier: 16.8.5
Parent bin: RNA processing > mRNA sequestration
